MapMan bin: Cell wall organisation > hemicellulose > arabinogalactan > biosynthesis > beta-1,3-galactosyltransferase
Species: Aquilegia oxysepala
Database: MapMan bin assignment (PLAZA 5.0)
Identifier: 21.2.5.1.1
Parent bin: Cell wall organisation > hemicellulose > arabinogalactan > biosynthesis

Genes assigned to this bin (6):
Aqoxy4G01874, Aqoxy1G02114, Aqoxy6G00023, Aqoxy5G02469, Aqoxy1G03154, Aqoxy5G04335
